EMBL GEMs Stanieria cyanosphaera PCC 7437: Methylglyoxal Metabolism
Organism: Stanieria cyanosphaera PCC 7437
4 reactions and 10 genes.
The model file names no subsystems; reactions are grouped by the subsystem or pathway that their identifiers have in BiGG, VMH, KEGG or MetaCyc, so a group may be only a fragment of its pathway.

1. Methylglyoxal synthase, EC 4.2.3.3
   Dihydroxyacetone phosphate -> Methylglyoxal + Phosphate  (cytosol)
   Genes: WP_015194581.1 (can also be spontaneous)

2. Aldose reductase (methylglyoxal), EC 1.1.1.-
   H+ + Methylglyoxal + Nicotinamide adenine dinucleotide phosphate - reduced -> Acetol + Nicotinamide adenine dinucleotide phosphate  (cytosol)
   Genes: WP_015191378.1 or WP_015193136.1 or WP_015195005.1 or WP_041619105.1

3. Lactoylglutathione lyase, EC 4.4.1.5
   Reduced glutathione + Methylglyoxal -> (R)-S-Lactoylglutathione  (cytosol)
   Genes: WP_015193542.1 or WP_015194865.1 or WP_015194920.1

4. Hydroxyacylglutathione hydrolase, EC 3.1.2.6
   H2O + (R)-S-Lactoylglutathione -> Reduced glutathione + H+ + D-Lactate  (cytosol)
   Genes: WP_015193792.1 or WP_015194297.1

Genes: WP_015191378.1, WP_015193136.1, WP_015195005.1, WP_041619105.1, WP_015193792.1, WP_015194297.1, WP_015193542.1, WP_015194865.1, WP_015194920.1, WP_015194581.1